Organism: Limimaricola hongkongensis DSM 17492. Proteins placed by automatic annotation (unreviewed entries).

Sub-pathway: IMP from 5-formamido-1-(5-phospho-D-ribosyl)imidazole-4-carboxamide
Step 1 of 1: IMP cyclohydrolase (EC 3.5.4.10); phosphoribosylaminoimidazolecarboxamide formyltransferase (EC 2.1.2.3). Genes: purH (Lokhon_00532, A0A017HEU0)
  IMP + H2O = 5-formamido-1-(5-phospho-D-ribosyl)imidazole-4-carboxamide [RHEA:18445]
  (6R)-10-formyltetrahydrofolate + 5-amino-1-(5-phospho-beta-D-ribosyl)imidazole-4-carboxamide = 5-formamido-1-(5-phospho-D-ribosyl)imidazole-4-carboxamide + (6S)-5,6,7,8-tetrahydrofolate [RHEA:22192]

Sub-pathway: N(1)-(5-phospho-D-ribosyl)glycinamide from 5-phospho-alpha-D-ribose 1-diphosphate
Step 1 of 2: amidophosphoribosyltransferase (EC 2.4.2.14). Genes: purF (Lokhon_02977, A0A017HC16)
  5-phospho-beta-D-ribosylamine + L-glutamate + diphosphate = 5-phospho-alpha-D-ribose 1-diphosphate + L-glutamine + H2O [RHEA:14905]
Step 2 of 2: phosphoribosylamine--glycine ligase (EC 6.3.4.13). Genes: purD (Lokhon_02702, A0A017H9C0)
  5-phospho-beta-D-ribosylamine + glycine + ATP = N(1)-(5-phospho-beta-D-ribosyl)glycinamide + ADP + phosphate + H(+) [RHEA:17453]

Sub-pathway: N(2)-formyl-N(1)-(5-phospho-D-ribosyl)glycinamide from N(1)-(5-phospho-D-ribosyl)glycinamide (10-formyl THF route)
Step 1 of 1: phosphoribosylglycinamide formyltransferase 1 (EC 2.1.2.2). Genes: purN (Lokhon_02018, A0A017HBR6)
  N(1)-(5-phospho-beta-D-ribosyl)glycinamide + (6R)-10-formyltetrahydrofolate = N(2)-formyl-N(1)-(5-phospho-beta-D-ribosyl)glycinamide + (6S)-5,6,7,8-tetrahydrofolate + H(+) [RHEA:15053]

Sub-pathway: 5-amino-1-(5-phospho-D-ribosyl)imidazole from N(2)-formyl-N(1)-(5-phospho-D-ribosyl)glycinamide
Step 1 of 2: phosphoribosylformylglycinamidine synthase (EC 6.3.5.3). Genes: purS (Lokhon_01800, A0A017HBP1), purL (Lokhon_01233, A0A017HF62)
  N(2)-formyl-N(1)-(5-phospho-beta-D-ribosyl)glycinamide + L-glutamine + ATP + H2O = 2-formamido-N(1)-(5-O-phospho-beta-D-ribosyl)acetamidine + L-glutamate + ADP + phosphate + H(+) [RHEA:17129]
Step 1 of 2: phosphoribosylformylglycinamidine synthase (EC 6.3.5.3); glutaminase (EC 3.5.1.2). Genes: purQ (Lokhon_01801, A0A017HBH7)
  N(2)-formyl-N(1)-(5-phospho-beta-D-ribosyl)glycinamide + L-glutamine + ATP + H2O = 2-formamido-N(1)-(5-O-phospho-beta-D-ribosyl)acetamidine + L-glutamate + ADP + phosphate + H(+) [RHEA:17129]
  L-glutamine + H2O = L-glutamate + NH4(+) [RHEA:15889]
Step 2 of 2: phosphoribosylformylglycinamidine cyclo-ligase (EC 6.3.3.1). Genes: purM (Lokhon_02019, A0A017HCQ9)
  2-formamido-N(1)-(5-O-phospho-beta-D-ribosyl)acetamidine + ATP = 5-amino-1-(5-phospho-beta-D-ribosyl)imidazole + ADP + phosphate + H(+) [RHEA:23032]

Sub-pathway: 5-amino-1-(5-phospho-D-ribosyl)imidazole-4-carboxylate from 5-amino-1-(5-phospho-D-ribosyl)imidazole (N5-CAIR route)
Step 1 of 2: 5-(carboxyamino)imidazole ribonucleotide synthase (EC 6.3.4.18). Genes: purK (Lokhon_02431, A0A017HAH4)
  5-amino-1-(5-phospho-beta-D-ribosyl)imidazole + hydrogencarbonate + ATP = 5-carboxyamino-1-(5-phospho-D-ribosyl)imidazole + ADP + phosphate + 2 H(+) [RHEA:19317]
Step 2 of 2: 5-(carboxyamino)imidazole ribonucleotide mutase (EC 5.4.99.18). Genes: purE (Lokhon_02432, A0A017H8Z4)
  5-carboxyamino-1-(5-phospho-D-ribosyl)imidazole + H(+) = 5-amino-1-(5-phospho-D-ribosyl)imidazole-4-carboxylate [RHEA:13193]

Sub-pathway: 5-amino-1-(5-phospho-D-ribosyl)imidazole-4-carboxamide from 5-amino-1-(5-phospho-D-ribosyl)imidazole-4-carboxylate
Step 1 of 2: phosphoribosylaminoimidazolesuccinocarboxamide synthase (EC 6.3.2.6). Genes: purC (Lokhon_01799, A0A017HD57)
  5-amino-1-(5-phospho-D-ribosyl)imidazole-4-carboxylate + L-aspartate + ATP = (2S)-2-[5-amino-1-(5-phospho-beta-D-ribosyl)imidazole-4-carboxamido]succinate + ADP + phosphate + 2 H(+) [RHEA:22628]
Step 2 of 2: adenylosuccinate lyase (EC 4.3.2.2). Genes: Lokhon_01713 (A0A017HB97)
  N(6)-(1,2-dicarboxyethyl)-AMP = fumarate + AMP [RHEA:16853]
  (2S)-2-[5-amino-1-(5-phospho-beta-D-ribosyl)imidazole-4-carboxamido]succinate = 5-amino-1-(5-phospho-beta-D-ribosyl)imidazole-4-carboxamide + fumarate [RHEA:23920]

Sub-pathway: formate from 10-formyl-5,6,7,8-tetrahydrofolate
Step 1 of 1: formyltetrahydrofolate deformylase (EC 3.5.1.10). Genes: purU (Lokhon_00164, A0A017H7X5)
  (6R)-10-formyltetrahydrofolate + H2O = (6S)-5,6,7,8-tetrahydrofolate + formate + H(+) [RHEA:19833]

Pathway: IMP biosynthesis via de novo pathway (purine metabolism) in Limimaricola hongkongensis DSM 17492.
